Organism: Monilinia laxa. Proteins placed by automatic annotation (unreviewed entries).

Member: ribose-phosphate diphosphokinase (EC 2.7.6.1). Genes: EYC80_002920 (A0A5N6KC47)
  D-ribose 5-phosphate + ATP = 5-phospho-alpha-D-ribose 1-diphosphate + AMP + H(+) [RHEA:15609]
Other members. Genes: EYC80_010651 (A0A5N6JMB7), EYC80_010341 (A0A5N6JNF9), EYC80_010761 (A0A5N6JQC0), EYC80_008122 (A0A5N6JUU5), EYC80_009026 (A0A5N6K2B1), EYC80_002502 (A0A5N6K470), EYC80_001501 (A0A5N6K561), EYC80_000016 (A0A5N6K9B9), EYC80_005670 (A0A5N6KEL9), EYC80_005562 (A0A5N6KEQ2), EYC80_004531 (A0A5N6KHE4), EYC80_003833 (A0A5N6KL67)

Pathway: protein ubiquitination (protein modification) in Monilinia laxa.
